Lipid IV(A) biosynthesis in Trichormus variabilis ATCC 29413

Class: Glycolipid biosynthesis. Proteins placed by automatic annotation (unreviewed entries).

Sub-pathway: lipid IV(A) from (3R)-3-hydroxytetradecanoyl-[acyl-carrier-protein] and UDP-N-acetyl-alpha-D-glucosamine
Step 1 of 6: acyl-[acyl-carrier-protein]--UDP-N-acetylglucosamine O-acyltransferase (EC 2.3.1.129). Genes: lpxA (Ava_0097, Q3MH13)
  a (3R)-hydroxyacyl-[ACP] + UDP-N-acetyl-alpha-D-glucosamine = a UDP-3-O-[(3R)-3-hydroxyacyl]-N-acetyl-alpha-D-glucosamine + holo-[ACP] [RHEA:67812]
